# Vitamin B6 metabolism - Rhopalosiphum maidis (corn leaf aphid)
KEGG pathway rmd00750
Organism: Rhopalosiphum maidis (corn leaf aphid) (Eukaryotes > Animals > Insects > other Insecta)
Derived from the reference map by orthology, which does not show that the pathway is active here.
Class: Metabolism > Metabolism of cofactors and vitamins

Reactions:
2-Oxo-3-hydroxy-4-phosphobutanoate <=> O-Phospho-4-hydroxy-L-threonine. O-Phospho-4-hydroxy-L-threonine + 2-Oxoglutarate <=> 2-Oxo-3-hydroxy-4-phosphobutanoate + L-Glutamate (R05085, EC 2.6.1.52). Catalysed by phosphoserine aminotransferase: 113560764.
Pyridoxine phosphate => Pyridoxal phosphate. Pyridoxine phosphate + Oxygen <=> Hydrogen peroxide + Pyridoxal phosphate (R00278, EC 1.4.3.5). Catalysed by pyridoxamine 5'-phosphate oxidase: 113552639, 113557409.
Pyridoxal => Pyridoxal phosphate. ATP + Pyridoxal <=> ADP + Pyridoxal phosphate (R00174, EC 2.7.1.35). Catalysed by pyridoxine kinase: 113554334.
Pyridoxal phosphate => Pyridoxal. Pyridoxal phosphate + H2O <=> Pyridoxal + Orthophosphate (R00173, EC 3.1.3.74). Catalysed by pyridoxal phosphate phosphatase PHOSPHO2: 113550143.
Pyridoxine <=> Pyridoxal. Pyridoxine + Oxygen <=> Pyridoxal + Hydrogen peroxide (R01711, EC 1.4.3.5). Catalysed by pyridoxamine 5'-phosphate oxidase: 113552639, 113557409.
Pyridoxine => Pyridoxine phosphate. ATP + Pyridoxine <=> ADP + Pyridoxine phosphate (R01909, EC 2.7.1.35). Catalysed by pyridoxine kinase: 113554334.
Pyridoxine phosphate => Pyridoxine. Pyridoxine + Orthophosphate <=> Pyridoxine phosphate + H2O (R01911, EC 3.1.3.74). Catalysed by pyridoxal phosphate phosphatase PHOSPHO2: 113550143.
Pyridoxamine phosphate => Pyridoxal phosphate. Pyridoxamine phosphate + H2O + Oxygen <=> Pyridoxal phosphate + Ammonia + Hydrogen peroxide (R00277, EC 1.4.3.5). Catalysed by pyridoxamine 5'-phosphate oxidase: 113552639, 113557409.
Pyridoxamine <=> Pyridoxal. Pyridoxamine + H2O + Oxygen <=> Pyridoxal + Ammonia + Hydrogen peroxide (R01710, EC 1.4.3.5). Catalysed by pyridoxamine 5'-phosphate oxidase: 113552639, 113557409.
Pyridoxamine => Pyridoxamine phosphate. ATP + Pyridoxamine <=> ADP + Pyridoxamine phosphate (R02493, EC 2.7.1.35). Catalysed by pyridoxine kinase: 113554334.
Pyridoxamine phosphate => Pyridoxamine. Pyridoxamine + Orthophosphate <=> Pyridoxamine phosphate + H2O (R02494, EC 3.1.3.74). Catalysed by pyridoxal phosphate phosphatase PHOSPHO2: 113550143.
